Peptidoglycan biosynthesis in Candidatus Pantoea carbekii

Class: Cell wall biogenesis. Proteins placed by automatic annotation (unreviewed entries).

Member: D-alanine--D-alanine ligase (EC 6.3.2.4). Genes: ddl (HHS_02990, U3U7L9)
  2 D-alanine + ATP = D-alanyl-D-alanine + ADP + phosphate + H(+) [RHEA:11224]
Member: UDP-N-acetylmuramate dehydrogenase (EC 1.3.1.98). Genes: murB (HHS_00510, U3U1M3)
  UDP-N-acetyl-alpha-D-muramate + NADP(+) = UDP-N-acetyl-3-O-(1-carboxyvinyl)-alpha-D-glucosamine + NADPH + H(+) [RHEA:12248]
Member: glutamate racemase (EC 5.1.1.3). Genes: murI (HHS_01180, U3U8V9)
  L-glutamate = D-glutamate [RHEA:12813]
Member: UDP-N-acetylmuramoyl-L-alanine--D-glutamate ligase (EC 6.3.2.9). Genes: murD (HHS_04780, U3U9F3)
  UDP-N-acetyl-alpha-D-muramoyl-L-alanine + D-glutamate + ATP = UDP-N-acetyl-alpha-D-muramoyl-L-alanyl-D-glutamate + ADP + phosphate + H(+) [RHEA:16429]
Member: UDP-N-acetylglucosamine 1-carboxyvinyltransferase (EC 2.5.1.7). Genes: murA (HHS_03620, U3U7F9)
  phosphoenolpyruvate + UDP-N-acetyl-alpha-D-glucosamine = UDP-N-acetyl-3-O-(1-carboxyvinyl)-alpha-D-glucosamine + phosphate [RHEA:18681]
Member: UDP-N-acetylmuramate--L-alanine ligase (EC 6.3.2.8). Genes: murC (HHS_04750, U3U684)
  UDP-N-acetyl-alpha-D-muramate + L-alanine + ATP = UDP-N-acetyl-alpha-D-muramoyl-L-alanine + ADP + phosphate + H(+) [RHEA:23372]
Member: UDP-N-acetylmuramoyl-L-alanyl-D-glutamate--2,6-diaminopimelate ligase (EC 6.3.2.13). Genes: murE (HHS_04810, U3U2T0)
  UDP-N-acetyl-alpha-D-muramoyl-L-alanyl-D-glutamate + meso-2,6-diaminopimelate + ATP = UDP-N-acetyl-alpha-D-muramoyl-L-alanyl-gamma-D-glutamyl-meso-2,6-diaminopimelate + ADP + phosphate + H(+) [RHEA:23676]
Member: peptidoglycan glycosyltransferase (EC 2.4.99.28). Genes: ftsW (HHS_04770, U3U7P8), mrcB (HHS_04540, U3U7X4), mrdB (HHS_07740, U3U8N0)
  [GlcNAc-(1->4)-Mur2Ac(oyl-L-Ala-gamma-D-Glu-L-Lys-D-Ala-D-Ala)](n)-di-trans,octa-cis-undecaprenyl diphosphate + beta-D-GlcNAc-(1->4)-Mur2Ac(oyl-L-Ala-gamma-D-Glu-L-Lys-D-Ala-D-Ala)-di-trans,octa-cis-undecaprenyl diphosphate = [GlcNAc-(1->4)-Mur2Ac(oyl-L-Ala-gamma-D-Glu-L-Lys-D-Ala-D-Ala)](n+1)-di-trans,octa-cis-undecaprenyl diphosphate + di-trans,octa-cis-undecaprenyl diphosphate + H(+) [RHEA:23708]
Member: UDP-N-acetylmuramoyl-tripeptide--D-alanyl-D-alanine ligase (EC 6.3.2.10). Genes: murF (HHS_04800, U3U688)
  D-alanyl-D-alanine + UDP-N-acetyl-alpha-D-muramoyl-L-alanyl-gamma-D-glutamyl-meso-2,6-diaminopimelate + ATP = UDP-N-acetyl-alpha-D-muramoyl-L-alanyl-gamma-D-glutamyl-meso-2,6-diaminopimeloyl-D-alanyl-D-alanine + ADP + phosphate + H(+) [RHEA:28374]
Member: phospho-N-acetylmuramoyl-pentapeptide-transferase (EC 2.7.8.13). Genes: mraY (HHS_04790, U3U7Z2)
  UDP-N-acetyl-alpha-D-muramoyl-L-alanyl-gamma-D-glutamyl-meso-2,6-diaminopimeloyl-D-alanyl-D-alanine + di-trans,octa-cis-undecaprenyl phosphate = di-trans,octa-cis-undecaprenyl diphospho-N-acetyl-alpha-D-muramoyl-L-alanyl-D-glutamyl-meso-2,6-diaminopimeloyl-D-alanyl-D-alanine + UMP [RHEA:28386]
Member: undecaprenyldiphospho-muramoylpentapeptide beta-N-acetylglucosaminyltransferase (EC 2.4.1.227). Genes: murG (HHS_04760, U3U2S5)
  di-trans,octa-cis-undecaprenyl diphospho-N-acetyl-alpha-D-muramoyl-L-alanyl-D-glutamyl-meso-2,6-diaminopimeloyl-D-alanyl-D-alanine + UDP-N-acetyl-alpha-D-glucosamine = di-trans,octa-cis-undecaprenyl diphospho-[N-acetyl-alpha-D-glucosaminyl-(1->4)]-N-acetyl-alpha-D-muramoyl-L-alanyl-D-glutamyl-meso-2,6-diaminopimeloyl-D-alanyl-D-alanine + UDP + H(+) [RHEA:31227]
Other members. Genes: mviN (HHS_06950, U3U6S9), dacA (HHS_07750, U3U6X8), ftsI (HHS_04820, U3U7Q2)
